Organism: Bradyrhizobium amphicarpaeae. Proteins placed by automatic annotation (unreviewed entries).

Sub-pathway: 2-hydroxy-3-oxosuccinate from L-tartrate
Step 1 of 1: tartrate dehydrogenase (EC 1.1.1.93); D-malate dehydrogenase (decarboxylating) (EC 1.1.1.83); tartrate decarboxylase (EC 4.1.1.73). Genes: CIT40_09060 (A0A2U8PQY6)
  (2R,3R)-tartrate + NAD(+) = 2-hydroxy-3-oxosuccinate + NADH + H(+) [RHEA:15209]
  (R)-malate + NAD(+) = pyruvate + CO2 + NADH [RHEA:18365]
  (2R,3S)-tartrate + NAD(+) = 2-hydroxy-3-oxosuccinate + NADH + H(+) [RHEA:16457]
  (2R,3R)-tartrate + H(+) = (R)-glycerate + CO2 [RHEA:13317]
  tartrate + NAD(+) = 2-hydroxy-3-oxosuccinate + NADH + H(+) [RHEA:18853]
Step 1 of 1: tartrate dehydrogenase (EC 1.1.1.93); D-malate dehydrogenase (decarboxylating) (EC 1.1.1.83); tartrate decarboxylase (EC 4.1.1.73). Genes: CIT40_24700 (A0A2U8PZF9)
  tartrate + NAD(+) = 2-hydroxy-3-oxosuccinate + NADH + H(+) [RHEA:18853]
  (R)-malate + NAD(+) = pyruvate + CO2 + NADH [RHEA:18365]
  (2R,3R)-tartrate + NAD(+) = 2-hydroxy-3-oxosuccinate + NADH + H(+) [RHEA:15209]
  (2R,3R)-tartrate + H(+) = (R)-glycerate + CO2 [RHEA:13317]
  (2R,3S)-tartrate + NAD(+) = 2-hydroxy-3-oxosuccinate + NADH + H(+) [RHEA:16457]

Pathway: tartrate degradation (carbohydrate acid metabolism) in Bradyrhizobium amphicarpaeae.
